DNA replication in Natribacillus halophilus

Class: Genetic information processing. Proteins placed by automatic annotation (unreviewed entries).

Member: ribonucleoside-diphosphate reductase (EC 1.17.4.1). Genes: SAMN04488123_102377 (A0A1G8KY75), SAMN04488123_102379 (A0A1G8KZR0)
  a 2'-deoxyribonucleoside 5'-diphosphate + [thioredoxin]-disulfide + H2O = a ribonucleoside 5'-diphosphate + [thioredoxin]-dithiol [RHEA:23252]
